Visual phototransduction

Organism: Mus musculus
Source: Reactome R-MMU-2187338; GO: phototransduction, visible light (GO:0007603)

Inferred computationally, by protein orthology, from the curated human pathway; names of forms and residue numbers follow that pathway's proteins.

PMID: 16011460, 20430952, 16688755, 22074927, 20188572, 21350678, 22658984, 8382952, 11340090, 22074928, 21111842, 15384919

Parent pathway: Sensory Perception
Contains the pathways:
- Retinoid metabolism and transport (followed by: The canonical retinoid cycle in rods (twilight vision))
- The canonical retinoid cycle in rods (twilight vision)
- The phototransduction cascade
- The retinoid cycle in cones (daylight vision)

Members (sub-pathways included) (94): Abca4, Agrn, Akr1b10, Akr1c12, Akr1c13, Akr1c14, Akr1c18, Akr1c19, Akr1c20, Akr1c21, Akr1c6, Akr1cl, Apoa1, Apoa2, Apoa4, Apob, Apoc2, Apoc3, Apoe, Apom, Awat2, Bco1, Bco2, Calm1, Camkmt, Clps, Cnga1, Cngb1, Cyp4v3, Dhrs3, Dhrs9, Fnta, Fntb, Gnat1, Gnb1, Gnb5, Gngt1, Gpc1, Gpc2, Gpc3, Gpc4, Gpc5, Gpc6, Gpihbp1, Grk1, Grk4, Guca1a, Guca1b, Gucy2e, Gucy2f, Hsd17b6, Lpl, Lrat, Lrp1, Lrp10, Lrp12, Lrp2, Lrp8, Metap1, Metap2, Myo7a, Nmt1, Nmt2, Opn1mw, Opn1sw, Pde6a, Pde6b, Pde6g, Plb1, Pnlip, Ppef1, Rbp1, Rbp2, Rbp3, Rbp4, Rcvrn, Rdh1, Rdh10, Rdh11, Rdh12, Rdh5, Rgs9, Rgs9bp, Rho, Rlbp1, Rpe65, Sag, Sdc1, Sdc2, Sdc3, Sdc4, Sdr9c7, Stra6, Ttr